Xylan degradation in Bacillus subtilis

Class: Glycan degradation. Proteins placed by automatic annotation (unreviewed entries).

Other members. Genes: Xyl (B4122_0221, B9ZZN9), xylB (C7F433), K7QVW4, xynA (Q59254), Q7SID8
